EMBL GEMs Scytonema tolypothrichoides VB 61278: Histidine metabolism
Organism: Scytonema tolypothrichoides VB 61278
10 reactions and 11 genes.
The model file names no subsystems; reactions are grouped by the subsystem or pathway that their identifiers have in BiGG, VMH, KEGG or MetaCyc, so a group may be only a fragment of its pathway.

- ATP + Alpha-D-Ribose 5-phosphate <-> AMP + H+ + 5-Phospho-alpha-D-ribose 1-diphosphate in the cytosol. Phosphoribosylpyrophosphate synthetase (EC 2.7.6.1), encoded by WP_048871427.1.
- ATP + 5-Phospho-alpha-D-ribose 1-diphosphate -> Diphosphate + 1-(5-Phosphoribosyl)-ATP in the cytosol. ATP phosphoribosyltransferase (EC 2.4.2.17), encoded by WP_048871888.1.
- H2O + 1-(5-Phosphoribosyl)-ATP -> H+ + Diphosphate + 1-(5-Phosphoribosyl)-AMP in the cytosol. Phosphoribosyl-ATP pyrophosphatase (EC 3.6.1.31), encoded by WP_048868490.1.
- H2O + 1-(5-Phosphoribosyl)-AMP -> 1-(5-Phosphoribosyl)-5-[(5-phosphoribosylamino)methylideneamino]imidazole-4-carboxamide in the cytosol. Phosphoribosyl-AMP cyclohydrolase (EC 3.5.4.19), encoded by WP_048867663.1 or WP_048868490.1.
- 1-(5-Phosphoribosyl)-5-[(5-phosphoribosylamino)methylideneamino]imidazole-4-carboxamide <-> 5-[(5-phospho-1-deoxyribulos-1-ylamino)methylideneamino]-1-(5-phosphoribosyl)imidazole-4-carboxamide in the cytosol. 1-(5-phosphoribosyl)-5-[(5-phosphoribosylamino)methylideneamino)imidazole-4-carboxamide isomerase (EC 5.3.1.16), encoded by WP_048869277.1.
- L-Glutamine + 5-[(5-phospho-1-deoxyribulos-1-ylamino)methylideneamino]-1-(5-phosphoribosyl)imidazole-4-carboxamide -> 5-Amino-1-(5-Phospho-D-ribosyl)imidazole-4-carboxamide + D-erythro-1-(Imidazol-4-yl)glycerol 3-phosphate + L-Glutamate + H+ in the cytosol. Imidazole-glycerol-3-phosphate synthase (EC 4.1.3.-), encoded by WP_048866620.1 or WP_048871566.1.
- D-erythro-1-(Imidazol-4-yl)glycerol 3-phosphate -> H2O + 3-(Imidazol-4-yl)-2-oxopropyl phosphate in the cytosol. Imidazoleglycerol-phosphate dehydratase (EC 4.2.1.19), encoded by WP_048867516.1.
- L-Glutamate + 3-(Imidazol-4-yl)-2-oxopropyl phosphate -> 2-Oxoglutarate + L-Histidinol phosphate in the cytosol. Histidinol-phosphate transaminase (EC 2.6.1.9), encoded by WP_048868894.1 or WP_048869542.1.
- H2O + L-Histidinol phosphate -> L-Histidinol + Phosphate in the cytosol. Histidinol-phosphatase (EC 3.1.3.15), no gene assigned.
- H2O + L-Histidinol + 2 NAD+ -> 3 H+ + L-Histidine + 2 NADH in the cytosol. Histidinol dehydrogenase (EC 1.1.1.23), encoded by WP_048871224.1.

Genes: WP_048871888.1, WP_048871224.1, WP_048868894.1, WP_048869542.1, WP_048866620.1, WP_048871566.1, WP_048867516.1, WP_048867663.1, WP_048868490.1, WP_048869277.1, WP_048871427.1